Carbohydrate-active enzymes of one genome, by CAZy family (locus or protein name [GenBank protein]).
Glycoside Hydrolases (GH) in 34 proteins; GlycosylTransferases (GT) in 16 proteins; Polysaccharide Lyases (PL) in 4 proteins; Carbohydrate Esterases (CE) in 2 proteins; Carbohydrate-Binding Modules (CBM) in 10 proteins

GH1
  PJ260_04445 [XHE20815.1]
GH2
  PJ260_04390 [XHE20804.1]
  PJ260_10375 (UidA) [XHE19787.1]
GH3
  PJ260_10415 [XHE19795.1]
GH13
  PJ260_03330 [XHE20603.1]
  PJ260_08705 [XHE19475.1]
  PJ260_08700 [XHE19474.1]
  PJ260_07805 (TreC) [XHE19319.1]
  PJ260_03900 [XHE20715.1]
  PJ260_08410 [XHE21077.1]
  PJ260_05545 [XHE21013.1]
GH23
  PJ260_01040 [XHE20176.1]
GH25
  PJ260_03535 [XHE20643.1]
GH32
  PJ260_05415 [XHE20987.1]
GH35
  PJ260_03200 [XHE20580.1]
GH38
  PJ260_04465 [XHE20819.1]
GH73
  PJ260_05215 [XHE20951.1]
  PJ260_00640 [XHE20099.1]
  PJ260_11380 [XHE19974.1]
  PJ260_00645 [XHE20100.1]
  PJ260_01975 [XHE20349.1]
  PJ260_02590 [XHE20466.1]
GH77
  PJ260_10900 (MalQ) [XHE19882.1]
GH84
  PJ260_04450 [XHE20816.1]
GH88
  PJ260_03385 [XHE20614.1]
GH92
  PJ260_04430 [XHE20812.1]
GH125
  PJ260_04460 [XHE20818.1]
GHnc
  PJ260_11350 [XHE19969.1]
  PJ260_07370 [XHE19236.1]
  PJ260_05380 [XHE20980.1]
GT2
  PJ260_00355 [XHE20042.1]
  PJ260_00340 (fragment) [XHE20039.1]
  PJ260_03460 [XHE20629.1]
  PJ260_03930 [XHE20721.1]
GT4
  PJ260_00320 [XHE20036.1]
  PJ260_03890 [XHE20713.1]
  PJ260_00370 [XHE20045.1]
  PJ260_03895 [XHE20714.1]
GT5
  PJ260_00150 (GlgA) [XHE20005.1]
GT28
  PJ260_09720 [XHE19663.1]
GT35
  PJ260_10905 (GlgP) [XHE19883.1]
GT51
  PJ260_04745 (Pbp1A) [XHE20861.1]
  PJ260_07960 (Pbp2A) [XHE19349.1]
  PJ260_06490 (Pbp1B) [XHE19119.1]
GT119
  PJ260_03505 [XHE20637.1]
  PJ260_11400 [XHE19977.1]
PL12
  PJ260_03405 [XHE20618.1]
PLnc
  PJ260_02010 [XHE20356.1]
  PJ260_02625 [XHE20473.1]
CE4
  PJ260_10290 [XHE19772.1]
CE9
  PJ260_04915 (NagA) [XHE20894.1]
CBM34+GH13
  PJ260_10855 [XHE21091.1]
CBM41+CBM41+CBM48+GH13
  PJ260_08415 [XHE19428.1]
CBM41+CBM48+GH13
  PJ260_00130 (PulA) [XHE21037.1]
CBM48
  PJ260_03335 [XHE20604.1]
CBM48+GH13
  PJ260_00135 (GlgB) [XHE20002.1]
CBM50
  PJ260_04160 [XHE20759.1]
  PJ260_10110 [XHE19737.1]
CBM70+PL8
  PJ260_03350 [XHE20607.1]

The entry described above is Streptococcus dysgalactiae LADL_99-412.